Anaplerotic Reactions in Treponema berlinense ATCC BAA 909
Subsystem of EMBL GEMs Treponema berlinense ATCC BAA 909, a genome-scale metabolic model of Treponema berlinense ATCC BAA 909. It holds 3 reactions and 3 genes.
The model file names no subsystems; reactions are grouped by the subsystem or pathway that their identifiers have in BiGG, VMH, KEGG or MetaCyc, so a group may be only a fragment of its pathway.

- H2O + Diphosphate => H+ + 2 Phosphate in the cytosol. Inorganic diphosphatase (EC 3.6.1.1), encoded by surE [WP_078929771_1] or WP_078930137.1.
- H2O + Inorganic triphosphate => H+ + Phosphate + Diphosphate in the cytosol. Inorganic triphosphatase (EC 3.6.1.25), encoded by surE [WP_078929771_1] or WP_078930137.1.
- ATP + Oxaloacetate => ADP + CO2 + Phosphoenolpyruvate in the cytosol. Phosphoenolpyruvate carboxykinase (EC 4.1.1.49), encoded by B5D47_RS03705 [WP_078930484_1].